Organism: Chlamydomonas reinhardtii
Source: MapMan bin assignment (PLAZA 5.0)

Dihydroxyacetone phosphate reductase (2):
CHLRE_09g387763v5, CHLRE_12g511150v5

Glycerol-3-phosphate acyltransferase (1):
CHLRE_02g143000v5

Lysophosphatidate acyltransferase (1):
- CHLRE_09g398289v5 (uncharacterized protein)

MapMan bin: Lipid metabolism > glycerolipid biosynthesis > phosphatidate > plastidial phosphatidate biosynthesis
Identifier: 5.2.1.1
Parent bin: Lipid metabolism > glycerolipid biosynthesis > phosphatidate
Child terms with annotated genes: Lipid metabolism > glycerolipid biosynthesis > phosphatidate > plastidial phosphatidate biosynthesis > dihydroxyacetone phosphate reductase (SFD1) (2); Lipid metabolism > glycerolipid biosynthesis > phosphatidate > plastidial phosphatidate biosynthesis > glycerol-3-phosphate acyltransferase (ATS1) (1); Lipid metabolism > glycerolipid biosynthesis > phosphatidate > plastidial phosphatidate biosynthesis > lysophosphatidate acyltransferase (ATS2) (1)
